# Phytohormone action > brassinosteroid > biosynthesis > steroid 3-dehydrogenase (CPD)

Organism: Trochodendron aralioides
Source: MapMan bin assignment (PLAZA 5.0)

Genes assigned to this bin (3):
- TAR626G0422
- TAR633G0550
- TAR636G2517

Identifier: 11.3.1.2
Parent bin: Phytohormone action > brassinosteroid > biosynthesis
